Organism: Beta vulgaris
Source: MapMan bin assignment (PLAZA 5.0)

Genes assigned to this bin (3):
- EL10Ac2g04826
- EL10Ac3g05159
- EL10Ac4g08847

MapMan bin: Protein homeostasis > protein quality control > ribosome-associated chaperone activities > NAC chaperone heterodimer > subunit alpha
Identifier: 19.1.2.1.1
Parent bin: Protein homeostasis > protein quality control > ribosome-associated chaperone activities > NAC chaperone heterodimer
